IMP biosynthesis via salvage pathway in Mesotoga infera

Class: Purine metabolism. Proteins placed by automatic annotation (unreviewed entries).

Sub-pathway: IMP from hypoxanthine
Step 1 of 1: hypoxanthine phosphoribosyltransferase (EC 2.4.2.8). Genes: MESINF_2084 (A0A7Z7PNZ7)
  GMP + diphosphate = guanine + 5-phospho-alpha-D-ribose 1-diphosphate [RHEA:25424]
  IMP + diphosphate = hypoxanthine + 5-phospho-alpha-D-ribose 1-diphosphate [RHEA:17973]
